Vesicle trafficking > post-Golgi trafficking > clathrin coated vesicle (CCV) machinery > AP-1 trans-Golgi network cargo adaptor complex > medium subunit mu (AP1M)
Anthoceros agrestis, MapMan bin assignment (PLAZA 5.0)

Identifier: 22.3.1.2.3
Parent bin: Vesicle trafficking > post-Golgi trafficking > clathrin coated vesicle (CCV) machinery > AP-1 trans-Golgi network cargo adaptor complex

Genes assigned to this bin (1):
- AagrBONN_evm.TU.Sc2ySwM_368.2653
